Vancomycin resistance - Idiomarina sp. X4
KEGG pathway idi01502
Organism: Idiomarina sp. X4 (Prokaryotes > Bacteria > other Gammaproteobacteria > Idiomarina)
Projected from a reference pathway through KEGG orthologs, so not all of it need apply to this organism.
Class: Human Diseases > Drug resistance: antimicrobial

[Genes]
- CWC33_03505: D-alanine--D-alanine ligase [K01921; EC 6.3.2.4]
- alr (CWC33_05295): alanine racemase [K01775; EC 5.1.1.1]
- murF (CWC33_03535): UDP-N-acetylmuramoyl-tripeptide--D-alanyl-D-alanine ligase [K01929; EC 6.3.2.10]
- CWC33_03530: phospho-N-acetylmuramoyl-pentapeptide-transferase [K01000; EC 2.7.8.13]
- murG (CWC33_03515): undecaprenyldiphospho-muramoylpentapeptide beta-N-acetylglucosaminyltransferase [K02563; EC 2.4.1.227]
